Pyruvate metabolism in Acetobacter indonesiensis 5H 1
Subsystem of EMBL GEMs Acetobacter indonesiensis 5H 1, a genome-scale metabolic model of Acetobacter indonesiensis 5H 1. It holds 10 reactions and 15 genes.
The model file names no subsystems; reactions are grouped by the subsystem or pathway that their identifiers have in BiGG, VMH, KEGG or MetaCyc, so a group may be only a fragment of its pathway.

1. Acetate kinase, EC 2.7.2.15
   Acetate + ATP ⇌ Acetyl phosphate + ADP  (cytosol)
   Genes: AIN02nite_RS08205

2. Phosphotransacetylase, EC 2.3.1.8
   Acetyl-CoA + Phosphate ⇌ Acetyl phosphate + CoA  (cytosol)
   Genes: AIN02nite_RS05605

3. Acetyl-CoA synthetase, EC 6.2.1.1
   Acetate + ATP + CoA → Acetyl-CoA + AMP + Diphosphate  (cytosol)
   Genes: acs or acs

4. Succinyl-CoA:acetate CoA transferase, EC 2.8.3.18
   Acetate + Succinyl-CoA ⇌ Acetyl-CoA + Succinate  (cytosol)
   Genes: AIN02nite_RS03005

5. (S)-Malate:(acceptor) oxidoreductase, EC 1.1.5.4
   FAD + L-Malate → FADH2 + Oxaloacetate  (cytosol)
   Genes: WP_048847071.1

6. D-Lactaldehyde NAD+ oxidoreductase (glutathione-formylating)
   Reduced glutathione + D-Lactaldehyde + NAD+ ⇌ H+ + (R)-S-Lactoylglutathione + NADH  (cytosol)
   Genes: AIN02nite_RS09975

7. D-lactate dehydrogenase, EC 1.1.1.28
   D-Lactate + NAD+ ⇌ H+ + NADH + Pyruvate  (cytosol)
   Genes: dld

8. Pyruvate flavodoxin oxidoreductase, EC 1.2.7.-, 1.2.7.1
   CoA + H+ + Pyruvate + Flavodoxin (oxidized) - obsolete → Acetyl-CoA + CO2 + Flavodoxin (reduced) - obsolete  (cytosol)
   Genes: (ygfZ and AIN02nite_RS06255) or (AIN02nite_RS11080 and AIN02nite_RS06255)

9. Alcohol dehydrogenase  reverse rxn  acetaldehyde   ethanol, EC 1.1.1.71
   Acetaldehyde + H+ + NADH → Ethanol + NAD+  (cytosol)
   Genes: acuI or adhP

10. Alcohol dehydrogenase (ethanol), EC 1.1.1.71
   Ethanol + NAD+ ⇌ Acetaldehyde + H+ + NADH  (cytosol)
   Genes: AIN02nite_RS09975 or AIN02nite_RS02080 or AIN02nite_RS04455 or AIN02nite_RS04185 or acuI or adhP

Genes: AIN02nite_RS08205, acs, acuI, adhP, AIN02nite_RS09975, AIN02nite_RS02080, AIN02nite_RS04455, AIN02nite_RS04185, WP_048847071.1, dld, ygfZ, AIN02nite_RS06255, AIN02nite_RS11080, AIN02nite_RS05605, AIN02nite_RS03005